pseudouridine degradation

Organism: Ruegeria pomeroyi DSS-3
Source: RPOM246200Cyc 24.0 (computationally predicted pathway/genome database)

Reaction steps:
1. pseudouridine + ATP => H+ + pseudouridine 5'-phosphate + ADP (EC 2.7.1.83; PSEUDOURIDINE-KINASE-RXN)
   enzyme: pseudouridine kinase, encoded by SPO_RS10450; evidence: computational, PMID 15189570
2. H2O + pseudouridine 5'-phosphate => D-ribofuranose 5-phosphate + uracil (EC 4.2.1.70; RXN0-5398)
   enzyme: tRNA pseudouridine(55) synthase TruB, encoded by SPO_RS19470
   enzyme: pseudouridine-5'-phosphate glycosidase, encoded by SPO_RS10455
   enzyme: RNA pseudouridine synthase, encoded by SPO_RS17180
   enzyme: ribosomal large subunit pseudouridine synthase D, encoded by SPO_RS07185
   enzyme: pseudouridine synthase, encoded by SPO_RS02605

Genes (6): SPO_RS10450, SPO_RS19470, SPO_RS10455, SPO_RS17180, SPO_RS07185, SPO_RS02605

Identifier: PWY-6019
Pathway class: Purine Nucleotide Degradation
Evidence: computational
